# Protein biosynthesis > translation initiation > Pre-Initiation Complex (PIC) module

Organism: Beta vulgaris
Source: MapMan bin assignment (PLAZA 5.0)

Protein biosynthesis > translation initiation > Pre-Initiation Complex (PIC) module > eIF1 PIC assembly factor activity (2):
EL10Ac1g00325 EL10Ac4g07803

Protein biosynthesis > translation initiation > Pre-Initiation Complex (PIC) module > eIF2 Met-tRNA binding factor activity (18):
EL10Ac1g00067, EL10Ac1g00775, EL10Ac1g02286, EL10Ac2g02675, EL10Ac2g02959, EL10Ac2g04613, EL10Ac3g05937, EL10Ac4g09696, EL10Ac4g09775, EL10Ac4g09959, EL10Ac4g09963, EL10Ac4g10073, EL10Ac5g12474, EL10Ac7g15895, EL10Ac7g16485, EL10Ac7g17123, EL10Ac7g17124, EL10Ac8g20043

Protein biosynthesis > translation initiation > Pre-Initiation Complex (PIC) module > eIF3 mRNA-to-PIC binding complex (16):
EL10Ac7g16078, EL10As12g24037, EL10Ac5g12886, EL10Ac5g11414, EL10Ac6g15380, EL10Ac1g00859, EL10Ac3g07146, EL10Ac2g04059, EL10Ac4g09869, EL10Ac8g18966, EL10Ac7g16137, EL10Ac8g19153, EL10As1g23124, EL10Ac4g08928, EL10Ac7g16132, EL10Ac3g07395

Identifier: 17.4.1
Parent bin: Protein biosynthesis > translation initiation
Child terms with annotated genes: Protein biosynthesis > translation initiation > Pre-Initiation Complex (PIC) module > eIF1 PIC assembly factor activity (2); Protein biosynthesis > translation initiation > Pre-Initiation Complex (PIC) module > eIF2 Met-tRNA binding factor activity (18); Protein biosynthesis > translation initiation > Pre-Initiation Complex (PIC) module > eIF3 mRNA-to-PIC binding complex (16)
